Organism: Catenulispora acidiphila DSM 44928. Proteins placed by automatic annotation (unreviewed entries).

Member: purine-nucleoside phosphorylase (EC 2.4.2.1). Genes: Caci_0804 (C7Q0W1)
  a purine 2'-deoxy-D-ribonucleoside + phosphate = a purine nucleobase + 2-deoxy-alpha-D-ribose 1-phosphate [RHEA:36431]

Pathway: purine nucleoside salvage (purine metabolism) in Catenulispora acidiphila DSM 44928.
